Protein biosynthesis > ribosome biogenesis > large ribosomal subunit (LSU) > LSU processome > pre-60S ribosomal subunit nuclear assembly > assembly factor (EBP2)
Sorghum bicolor, MapMan bin assignment (PLAZA 5.0)

Identifier: 17.1.2.2.1.5
Parent bin: Protein biosynthesis > ribosome biogenesis > large ribosomal subunit (LSU) > LSU processome > pre-60S ribosomal subunit nuclear assembly

Genes assigned to this bin (2):
- LOC8065699 (probable rRNA-processing protein EBP2 homolog)
- LOC8077280 (probable rRNA-processing protein EBP2 homolog)
